miR-122 (seed GGAGUGU)
Pan troglodytes, TargetScanHuman 8.0

Members: ptr-miR-122 UGGAGUGUGACAAUGGUGUUUG

Method: default predictions from seed matches in 3' UTRs; a lower score predicts stronger repression; sites lie in this species' sequence aligned to the human 3' UTR, and genes are matched by the human symbol

Cumulative weighted context++ score -0.4 or lower (30):
- FOXK2 (forkhead box K2)
- PLEKHB2 (pleckstrin homology domain containing B2)
- EPO (erythropoietin)
- MICU3 (mitochondrial calcium uptake family member 3)
- CCNG1 (cyclin G1)
- ADGRB2 (adhesion G protein-coupled receptor B2)
- SLC25A34 (solute carrier family 25 member 34)
- ZNF827 (zinc finger protein 827)
- RFXAP (regulatory factor X associated protein)
- P4HA1 (prolyl 4-hydroxylase subunit alpha 1)
- TBR1 (T-box brain transcription factor 1)
- PRKRA (protein activator of interferon induced protein kinase EIF2AK2)
- ALDOA (aldolase, fructose-bisphosphate A)
- ST6GALNAC4 (ST6 N-acetylgalactosaminide alpha-2,6-sialyltransferase 4)
- CD320 (CD320 molecule)
- CCAR1 (cell division cycle and apoptosis regulator 1)
- DUSP4 (dual specificity phosphatase 4)
- CLIC1 (chloride intracellular channel 1)
- PIGS (phosphatidylinositol glycan anchor biosynthesis class S)
- CTDNEP1 (CTD nuclear envelope phosphatase 1)
- G6PC3 (glucose-6-phosphatase catalytic subunit 3)
- FUNDC2 (FUN14 domain containing 2)
- CLIC4 (chloride intracellular channel 4)
- SLC7A1 (solute carrier family 7 member 1)
- MASP1 (MBL associated serine protease 1)
- NPEPPS (aminopeptidase puromycin sensitive)
- NICN1 (nicolin 1, tubulin polyglutamylase complex subunit)
- RBP5 (retinol binding protein 5)
- PDK4 (pyruvate dehydrogenase kinase 4)
- AC002451.1

Score from -0.4 to -0.2 (65):
- DUSP2 (dual specificity phosphatase 2)
- RP11-181C3.1
- NT5C3A (5'-nucleotidase, cytosolic IIIA)
- BRPF1 (bromodomain and PHD finger containing 1)
- ARFGEF1 (ADP ribosylation factor guanine nucleotide exchange factor 1)
- FKBP5 (FKBP prolyl isomerase 5)
- SORT1 (sortilin 1)
- USP53 (ubiquitin specific peptidase 53)
- GRHL2 (grainyhead like transcription factor 2)
- SLC39A8 (solute carrier family 39 member 8)
- DPP8 (dipeptidyl peptidase 8)
- CEPT1 (choline/ethanolamine phosphotransferase 1)
- C20orf112
- SUCLA2 (succinate-CoA ligase ADP-forming subunit beta)
- GALNTL6 (polypeptide N-acetylgalactosaminyltransferase like 6)
- NPAS3 (neuronal PAS domain protein 3)
- SLC41A1 (solute carrier family 41 member 1)
- BCAT2 (branched chain amino acid transaminase 2)
- KCNJ13 (potassium inwardly rectifying channel subfamily J member 13)
- RIMS1 (regulating synaptic membrane exocytosis 1)
- CALM3 (calmodulin 3)
- OCLN (occludin)
- KAT2A (lysine acetyltransferase 2A)
- HNRNPU (heterogeneous nuclear ribonucleoprotein U)
- SLC13A5 (solute carrier family 13 member 5)
- CANX (calnexin)
- IGSF5 (immunoglobulin superfamily member 5)
- MIPOL1 (mirror-image polydactyly 1)
- DENND2C (DENN domain containing 2C)
- STIM2 (stromal interaction molecule 2)
- CLIC5 (chloride intracellular channel 5)
- HECTD3 (HECT domain E3 ubiquitin protein ligase 3)
- FOXP2 (forkhead box P2)
- C17orf105
- UBE2G1 (ubiquitin conjugating enzyme E2 G1)
- SPRY2 (sprouty RTK signaling antagonist 2)
- TBC1D10B (TBC1 domain family member 10B)
- PIP4K2A (phosphatidylinositol-5-phosphate 4-kinase type 2 alpha)
- H1-0 (H1.0 linker histone)
- RALY (RALY heterogeneous nuclear ribonucleoprotein)
- CPEB1 (cytoplasmic polyadenylation element binding protein 1)
- CS (citrate synthase)
- PLXNA2 (plexin A2)
- PEG10 (paternally expressed 10)
- ANKRD13C (ankyrin repeat domain 13C)
- ZNF668 (zinc finger protein 668)
- GRAMD2B (GRAM domain containing 2B)
- MEIS2 (Meis homeobox 2)
- MMGT1 (membrane magnesium transporter 1)
- GZMK (granzyme K)
- MAF1 (MAF1 homolog, negative regulator of RNA polymerase III)
- POGLUT3 (protein O-glucosyltransferase 3)
- GCNT4 (glucosaminyl (N-acetyl) transferase 4)
- EVI5L (ecotropic viral integration site 5 like)
- ARL2 (ADP ribosylation factor like GTPase 2)
- SSR2 (signal sequence receptor subunit 2)
- CTNND2 (catenin delta 2)
- RNF103-CHMP3
- CCNYL1 (cyclin Y like 1)
- TEAD3 (TEA domain transcription factor 3)
- SLC25A51 (solute carrier family 25 member 51)
- KIF5B (kinesin family member 5B)
- PLAG1 (PLAG1 zinc finger)
- CCDC97 (coiled-coil domain containing 97)
- CHMP3 (charged multivesicular body protein 3)

Score weaker than -0.2, or not scored (127):
NHSL2, SUSD6, STRN, BACH2, GALNT1, SLC4A8, SPOCK2, HIF3A, ECE2, MGAT5, CDC25A, BRWD1, NFAT5, DLG2, NAA50, RRAGC, RBM47, PLEKHO1, SOX6, PXMP4, CALCOCO1, RGMA, TFE3, AP5S1, IL1RN,
ZNF703, LAMC1, LUZP1, LNPEP, PAK3, ZBTB41, STK24, LMNB2, SATB1, MBNL1, SLC35A4, SLC12A6, CTDSPL, MYO9A, OTUD7B, SNX13, CCDC6, LRP10, POLR3D, GNPDA1, G3BP2, CDC42BPB, FOXP1, FOXO3, MEF2D,
KLHL18, LRATD1, CRY2, PKM, EVC, ERBB4, CCDC9, SLC29A4, CBL, BHLHE41, CREB1, DR1, ACP1, RAP1GAP2, PCDH7, STX16, SERP1, ESR1, CLCN6, CADM2, RASSF5, G6PC1, TFDP2, DLAT, MLLT1,
RAD21, IHH, KDM2A, NOCT, DDR2, DEDD, SMYD4, IL18BP, TBC1D22B, DAND5, POMT2, NDRG3, GPR107, XIAP, HHIP, LRRC14, CTDSPL2, SP2, GREM2, TP53, MRRF, FGF1, SLC9A6, NSD3, EGLN3,
GATAD2B, NEGR1, RIMKLA, AKAP10, MOSPD1, PIGV, AGO1, NIT1, VAMP3, ATP6V1H, ADAM10, BEST1, C18orf32, RPL17-C18orf32, SESN2, GIT1, SORCS1, FUT8, DICER1, ANKIB1, PTPRB, PITX2, LARP4B, PDE7A, WDR55,
MRPL3, ARHGAP32
